Porphyria Variegata (PV) (SMP0125649)

Organism: Homo sapiens
Category: Metabolite Pathway / Disease

Summary
Porphyria variegata (PV) is a rare inborn error of metabolism (IEM) which arises from a defective gene called PPOX. PPOX is responsible for protoporphyrinogen oxidase. A defect in this enzyme results in the build up of several compounds, including porphobilinogen, 5-aminolevulinic acid, and in feces and urine, porphyrin and coproporphyrin. Of the wide range of symptoms which present themselves in affected individuals, some include abdominal pain, vomiting, and diarrhea. As well as seizures, hallucinations and skin sensitivity to light. Indeed, the skin sensitivity can be so extreme that skin pigmentation changes, scarring and blistering and even hair growth can ensue on exposed areas.

Reactions among these elements
1. Glycine + Succinyl-CoA => 5-Aminolevulinic acid + Coenzyme A; enzyme: 5-aminolevulinate synthase, nonspecific, mitochondrial (ALAS1)
2. 5-Aminolevulinic acid => Porphobilinogen + 2 Water; enzyme: Delta-aminolevulinic acid dehydratase (ALAD)
3. 4 Porphobilinogen + Water => Hydroxymethylbilane + 4 Ammonia; enzyme: Porphobilinogen deaminase (HMBS)
4. Hydroxymethylbilane => Uroporphyrinogen III + Water; enzyme: Uroporphyrinogen-III synthase (UROS)
5. Uroporphyrinogen III => Coproporphyrinogen III + 4 Carbon dioxide; enzyme: Uroporphyrinogen decarboxylase (UROD), uroporphyrinogen decarboxylase
6. Hydroxymethylbilane => Coproporphyrinogen I
7. Hydroxymethylbilane => Uroporphyrinogen I + Water
8. Uroporphyrinogen I => Coproporphyrinogen I + 4 Carbon dioxide; enzyme: Uroporphyrinogen decarboxylase (UROD), uroporphyrinogen decarboxylase
9. Glycine + Succinyl-CoA => 5-Aminolevulinic acid + Carbon dioxide; enzyme: 5-aminolevulinate synthase, nonspecific, mitochondrial (ALAS1)
10. Coproporphyrinogen III + Oxygen + 2 Hydrogen => Protoporphyrinogen IX + 2 Carbon dioxide + 2 Water; enzyme: Coproporphyrinogen-III oxidase, mitochondrial (CPOX)
11. Protoporphyrinogen IX + 3 Oxygen => Protoporphyrin IX + 3 Hydrogen peroxide; enzyme: Protoporphyrinogen oxidase (PPOX), protoporphyrinogen oxidase
12. Protoporphyrin IX + Fe2+ => Heme + 2 Hydrogen; enzyme: Ferrochelatase, mitochondrial (FECH)
13. Heme => Biliverdin; enzyme: Heme oxygenase 1 (HMOX1)
14. Biliverdin + NAD => Bilirubin + NADH; enzyme: Biliverdin reductase A (BLVRA)
15. Bilirubin + Uridine diphosphate glucuronic acid => Bilirubin diglucuronide + Uridine 5'-diphosphate; enzyme: UDP-glucuronosyltransferase 2B11 (UGT2B11)
16. Bilirubin diglucuronide + Water => Urobilinogen + Alcohol; enzyme: Beta-glucuronidase (GUSB)
17. Biliverdin => Bilirubin; enzyme: Biliverdin reductase A (BLVRA)
18. Heme + 3 AH2 + 3 Oxygen => Biliverdin + Fe2+ + Carbon monoxide + 3 A  + 3 Water; enzyme: Heme oxygenase 1 (HMOX1)
19. 4 Fe2+ + 4 Hydrogen + Oxygen <= 4 Fe3+ + 2 Water; enzyme: Ferritin, mitochondrial (FTMT)
20. Heme + Farnesyl pyrophosphate => Heme O; enzyme: Protoheme IX farnesyltransferase, mitochondrial (COX10)
21. Heme O => Heme A; enzyme: Cytochrome c oxidase assembly protein COX15 homolog (COX15)

Proteins
Feline leukemia virus subgroup C receptor-related protein 2 (FLVCR2, Q9UPI3); 5-aminolevulinate synthase, nonspecific, mitochondrial (ALAS1, P13196); Delta-aminolevulinic acid dehydratase (ALAD, P13716); Porphobilinogen deaminase (HMBS, P08397); Uroporphyrinogen-III synthase (UROS, P10746); Uroporphyrinogen decarboxylase (UROD, P06132); Coproporphyrinogen-III oxidase, mitochondrial (CPOX, P36551); Ferritin, mitochondrial (FTMT, Q8N4E7); Ferrochelatase, mitochondrial (FECH, P22830); Protoheme IX farnesyltransferase, mitochondrial (COX10, Q12887); Cytochrome c oxidase assembly protein COX15 homolog (COX15, Q7KZN9); Biliverdin reductase A (BLVRA, P53004); UDP-glucuronosyltransferase 2B11 (UGT2B11, O75310); Beta-glucuronidase (GUSB, P08236); Protoporphyrinogen oxidase (PPOX, P50336); Heme oxygenase 1 (HMOX1, P09601)

Compounds and other labels in the diagram
2Fe-2S; 5-Aminolevulinic acid; Alcohol; Ammonia; Bilirubin; Bilirubin diglucuronide; Biliverdin; Carbon dioxide; Carbon monoxide; Coproporphyrin I; Coproporphyrin III; Coproporphyrinogen I; Coproporphyrinogen III; FAD; Farnesyl pyrophosphate; Glycine; Heme A; Heme O; Hydrogen; Hydrogen peroxide; Hydroxymethylbilane; NAD; NADH; Oxygen; Porphobilinogen; Protoporphyrin IX; Protoporphyrinogen IX; Pyridoxal 5'-phosphate; Succinyl-CoA; Uridine 5'-diphosphate; Uridine diphosphate glucuronic acid; Urobilinogen; Uroporphyrin I; Uroporphyrin III; Uroporphyrinogen I; Uroporphyrinogen III; Water

References
PMID 7354807, PMID 2222353, PMID 8852667, PMID 2317449, PMID 12357337, PMID 814414, PMID 2263504, PMID 3671094, PMID 15489334, PMID 17966070, PMID 1716854, PMID 3463993, PMID 2875434, PMID 3816774, PMID 7916736, PMID 3174619, PMID 11112350